Organism: Acinetobacter tjernbergiae DSM 14971 = CIP 107465. Proteins placed by automatic annotation (unreviewed entries).

Sub-pathway: L-leucine from 3-methyl-2-oxobutanoate
Step 1 of 4: 2-isopropylmalate synthase (EC 2.3.3.13). Genes: leuA (F990_02577, V2V101)
  3-methyl-2-oxobutanoate + acetyl-CoA + H2O = (2S)-2-isopropylmalate + CoA + H(+) [RHEA:21524]
Step 2 of 4: 3-isopropylmalate dehydratase (EC 4.2.1.33). Genes: leuD (F990_01817, V2V3M6), leuC (F990_01818, V2V3T3)
  (2R,3S)-3-isopropylmalate = (2S)-2-isopropylmalate [RHEA:32287]
Step 3 of 4: 3-isopropylmalate dehydrogenase (EC 1.1.1.85). Genes: leuB (F990_01815, V2ULB6)
  (2R,3S)-3-isopropylmalate + NAD(+) = 4-methyl-2-oxopentanoate + CO2 + NADH [RHEA:32271]
Step 4 of 4: branched-chain-amino-acid transaminase (EC 2.6.1.42). Genes: ilvE (F990_00808, V2V784)
  L-valine + 2-oxoglutarate = 3-methyl-2-oxobutanoate + L-glutamate [RHEA:24813]
  L-isoleucine + 2-oxoglutarate = (S)-3-methyl-2-oxopentanoate + L-glutamate [RHEA:24801]
  L-leucine + 2-oxoglutarate = 4-methyl-2-oxopentanoate + L-glutamate [RHEA:18321]

Pathway: L-leucine biosynthesis (amino-acid biosynthesis) in Acinetobacter tjernbergiae DSM 14971 = CIP 107465.
